Pathway: Sulfur metabolism - Ruficoccus sp. ZRK36
KEGG pathway rufi00920
Organism: Ruficoccus sp. ZRK36 (Prokaryotes > Bacteria > Verrucomicrobiota > Ruficoccus)
Genes are placed on KEGG's reference pathway by orthology. The organism may not use every step.
Only part of this genome's gene assignments is listed here.
Class: Metabolism > Energy metabolism

[Cysteine biosynthesis, serine => cysteine (module M00021, complete in this genome)]
Step 1: L-Serine => O-Acetyl-L-serine. L-Serine + Acetyl-CoA <=> O-Acetyl-L-serine + CoA (R00586, EC 2.3.1.30). Catalysed by serine O-acetyltransferase: cysE (K0V07_01440), K0V07_03670.
Step 2: O-Acetyl-L-serine + Hydrogen sulfide => L-Cysteine. O-Acetyl-L-serine + Hydrogen sulfide <=> L-Cysteine + Acetate (R00897, EC 2.5.1.47). Catalysed by cysteine synthase: cysK (K0V07_07010), cysK (K0V07_14410).

[Assimilatory sulfate reduction, sulfate => H2S (module M00176, complete in this genome)]
Step 1: Sulfate <=> Adenylyl sulfate. ATP + Sulfate <=> Diphosphate + Adenylyl sulfate (R00529, EC 2.7.7.4). Catalysed by sulfate adenylyltransferase subunit 2: cysD (K0V07_00145).
Step 2: Adenylyl sulfate => 3'-Phosphoadenylyl sulfate. ATP + Adenylyl sulfate <=> ADP + 3'-Phosphoadenylyl sulfate (R00509, EC 2.7.1.25). Catalysed by adenylylsulfate kinase: cysC (K0V07_00150).
Step 3: 3'-Phosphoadenylyl sulfate => Sulfite. Reaction R02021.
Step 4: Sulfite <=> Hydrogen sulfide. Reaction R00858 or R00859.

[Further reactions]
3'-Phosphoadenylyl sulfate => Adenylyl sulfate. 3'-Phosphoadenylyl sulfate + H2O <=> Adenylyl sulfate + Orthophosphate (R00508, EC 3.1.3.7). Catalysed by 3'(2'), 5'-bisphosphate nucleotidase: K0V07_10260.
O-Succinyl-L-homoserine + Hydrogen sulfide => Succinate + L-Homocysteine. O-Succinyl-L-homoserine + Hydrogen sulfide <=> L-Homocysteine + Succinate (R01288, EC 2.5.1.48). Catalysed by cystathionine gamma-synthase: K0V07_01645.
L-Homoserine => O-Succinyl-L-homoserine. Succinyl-CoA + L-Homoserine <=> CoA + O-Succinyl-L-homoserine (R01777, EC 2.3.1.46). Catalysed by homoserine O-acetyltransferase/O-succinyltransferase: K0V07_05565.

[Modules complete in this genome]
Cysteine biosynthesis, serine => cysteine (M00021)
Assimilatory sulfate reduction, sulfate => H2S (M00176)
